One subsystem of Gut microbiome atlas model msp_1373, a genome-scale metabolic model of unclassified Clostridiales 2 (metagenomic species pangenome msp_1373): 5 reactions.
The model file names no subsystems; reactions are grouped by the subsystem or pathway that their identifiers have in BiGG, VMH, KEGG or MetaCyc, so a group may be only a fragment of its pathway.

- H+ + (R)-4'-Phosphopantothenoyl-L-cysteine => CO2 + Phosphopantetheine in the cytosol. N-[(R)-4'-Phosphopantothenoyl]-L-cysteine carboxy-lyase (EC 4.1.1.36), no gene assigned.
- ATP + Phosphopantetheine <=> PPi + Dephospho-CoA in the cytosol. ATP:pantetheine-4'-phosphate adenylyltransferase (EC 2.7.7.3), no gene assigned.
- ATP + Dephospho-CoA => ADP + CoA in the cytosol. ATP:dephospho-CoA 3'-phosphotransferase (EC 2.7.1.24), no gene assigned.
- CoA + apo-ACP => Adenosine 3-5-bisphosphate + ACP in the cytosol. CoA:apo-[acyl-carrier-protein] pantetheinephosphotransferase (EC 2.7.8.7), no gene assigned.
- ATP + PAN => ADP + 4-phosphopantothenate in the cytosol. ATP:pantothenate 4'-phosphotransferase (EC 2.7.1.33), no gene assigned.

Subsystem: Pantothenate and CoA biosynthesis